# Lipid metabolism > galactolipid and sulfolipid biosynthesis > plastidial UDP-glucose pyrophosphorylase

Organism: Oryza alta
Source: MapMan bin assignment (PLAZA 5.0)

Genes assigned to this bin (2):
- GWHGAZTO084221
- GWHGAZTO035295

Identifier: 5.3.5
Parent bin: Lipid metabolism > galactolipid and sulfolipid biosynthesis
